Pathway: Lipoic acid metabolism - Streptomyces reticuli
KEGG pathway srw00785
Organism: Streptomyces reticuli (Prokaryotes > Bacteria > Actinomycetota > Streptomyces)
Projected from a reference pathway through KEGG orthologs, so not all of it need apply to this organism.
Class: Metabolism > Metabolism of cofactors and vitamins

Pyruvate oxidation, pyruvate => acetyl-CoA (module M00307, complete in this genome):
1. Pyruvate + Thiamin diphosphate => 2-(alpha-Hydroxyethyl)thiamine diphosphate. Pyruvate + Thiamin diphosphate <=> 2-(alpha-Hydroxyethyl)thiamine diphosphate + CO2 (R00014, EC 1.2.4.1). Catalysed by pyruvate dehydrogenase E1 component subunit alpha: acoA (TUE45_pSRc_0052); pyruvate dehydrogenase E1 component subunit beta: bfmBAB (TUE45_pSRc_0053); pyruvate dehydrogenase E1 component: aceE_1 (TUE45_02718), aceE_2 (TUE45_02961).
2. 2-(alpha-Hydroxyethyl)thiamine diphosphate + Enzyme N6-(lipoyl)lysine <=> [Dihydrolipoyllysine-residue acetyltransferase] S-acetyldihydrolipoyllysine + Thiamin diphosphate (R03270, EC 1.2.4.1). Catalysed by pyruvate dehydrogenase E1 component subunit alpha: acoA; pyruvate dehydrogenase E1 component subunit beta: bfmBAB; pyruvate dehydrogenase E1 component: aceE_1, aceE_2.
3. [Dihydrolipoyllysine-residue acetyltransferase] S-acetyldihydrolipoyllysine => Acetyl-CoA + Enzyme N6-(dihydrolipoyl)lysine. Acetyl-CoA + Enzyme N6-(dihydrolipoyl)lysine <=> CoA + [Dihydrolipoyllysine-residue acetyltransferase] S-acetyldihydrolipoyllysine (R02569, EC 2.3.1.12). Catalysed by pyruvate dehydrogenase E2 component (dihydrolipoyllysine-residue acetyltransferase): dlaT (TUE45_02709), pdhC (TUE45_pSRc_0054).
Alternative to steps 1-3: Pyruvate => Acetyl-CoA. Pyruvate + CoA + NAD+ <=> Acetyl-CoA + CO2 + NADH + H+ (R00209, EC 1.2.1.104). Catalysed by pyruvate dehydrogenase E1 component subunit alpha: acoA; pyruvate dehydrogenase E1 component subunit beta: bfmBAB; pyruvate dehydrogenase E1 component: aceE_1, aceE_2; dihydrolipoyl dehydrogenase: pdhD (TUE45_02708), lpd (TUE45_06705); pyruvate dehydrogenase E2 component (dihydrolipoyllysine-residue acetyltransferase): dlaT, pdhC.
4. Enzyme N6-(dihydrolipoyl)lysine <=> Enzyme N6-(lipoyl)lysine. Enzyme N6-(dihydrolipoyl)lysine + NAD+ <=> Enzyme N6-(lipoyl)lysine + NADH + H+ (R07618, EC 1.8.1.4). Catalysed by dihydrolipoyl dehydrogenase: pdhD, lpd.

Lipoic acid biosynthesis, plants and bacteria, octanoyl-ACP => dihydrolipoyl-E2/H (module M00881, complete in this genome):
1. Octanoyl-[acp] => [Lipoyl-carrier protein E2]-N6-octanoyl-L-lysine. Octanoyl-[acp] + Lipoyl-carrier protein E2 <=> [Lipoyl-carrier protein E2]-N6-octanoyl-L-lysine + Acyl-carrier protein (R12427, EC 2.3.1.181). Catalysed by lipoyl(octanoyl) transferase: lipB (TUE45_02728).
2. [Lipoyl-carrier protein E2]-N6-octanoyl-L-lysine => Enzyme N6-(dihydrolipoyl)lysine. [Lipoyl-carrier protein E2]-N6-octanoyl-L-lysine + [Fe-S] cluster scaffold protein carrying a [4Fe-4S]2+ cluster + 2 S-Adenosyl-L-methionine + 2 Reduced [2Fe-2S] ferredoxin + 8 H+ <=> Enzyme N6-(dihydrolipoyl)lysine + [Fe-S] cluster scaffold protein + 2 Hydrogen sulfide + 4 Fe2+ + 2 L-Methionine + 2 5'-Deoxyadenosine + 2 Oxidized [2Fe-2S] ferredoxin (R12423, EC 2.8.1.8). Catalysed by lipoyl synthase: lipA (TUE45_02729).
3. From the substrate of step 1: Octanoyl-[acp] => [Glycine cleavage system H]-N6-octanoyl-L-lysine. Octanoyl-[acp] + Glycine cleavage system H <=> [Glycine cleavage system H]-N6-octanoyl-L-lysine + Acyl-carrier protein (R12428, EC 2.3.1.181). Catalysed by lipoyl(octanoyl) transferase: lipB.
4. [Glycine cleavage system H]-N6-octanoyl-L-lysine => Dihydrolipoylprotein. [Glycine cleavage system H]-N6-octanoyl-L-lysine + [Fe-S] cluster scaffold protein carrying a [4Fe-4S]2+ cluster + 2 S-Adenosyl-L-methionine + 2 Reduced [2Fe-2S] ferredoxin + 8 H+ <=> Dihydrolipoylprotein + [Fe-S] cluster scaffold protein + 2 Hydrogen sulfide + 4 Fe2+ + 2 L-Methionine + 2 5'-Deoxyadenosine + 2 Oxidized [2Fe-2S] ferredoxin (R12424, EC 2.8.1.8). Catalysed by lipoyl synthase: lipA.

Glycine cleavage system (module M00621, complete in this genome):
1. Glycine + Lipoylprotein <=> [Protein]-S8-aminomethyldihydrolipoyllysine + CO2 (R03425, EC 1.4.4.2). Catalysed by glycine cleavage system P protein (glycine dehydrogenase): gcvP (TUE45_01774).
2. [Protein]-S8-aminomethyldihydrolipoyllysine + Tetrahydrofolate <=> Dihydrolipoylprotein + 5,10-Methylenetetrahydrofolate + Ammonia (R04125, EC 2.1.2.10). Catalysed by glycine cleavage system T protein (aminomethyltransferase): gcvT (TUE45_05965).
3. Dihydrolipoylprotein <=> Lipoylprotein. Dihydrolipoylprotein + NAD+ <=> Lipoylprotein + NADH + H+ (R03815, EC 1.8.1.4). Catalysed by dihydrolipoyl dehydrogenase: pdhD, lpd.
4. From the substrate of step 2: Glycine + Tetrahydrofolate => Ammonia + 5,10-Methylenetetrahydrofolate. Glycine + Tetrahydrofolate + NAD+ <=> 5,10-Methylenetetrahydrofolate + Ammonia + CO2 + NADH + H+ (R01221, EC 1.4.1.27). Catalysed by glycine cleavage system P protein (glycine dehydrogenase): gcvP; dihydrolipoyl dehydrogenase: pdhD, lpd; glycine cleavage system T protein (aminomethyltransferase): gcvT; glycine cleavage system H protein: gcvH_1 (TUE45_04050), gcvH_2 (TUE45_05964).

Further reactions:
Links Enzyme N6-(dihydrolipoyl)lysine + 2-Methylpropanoyl-CoA and [Dihydrolipoyllysine-residue (2-methylpropanoyl)transferase] S-(2-methylpropanoyl)dihydrolipoyllysine. 2-Methylpropanoyl-CoA + Enzyme N6-(dihydrolipoyl)lysine <=> CoA + [Dihydrolipoyllysine-residue (2-methylpropanoyl)transferase] S-(2-methylpropanoyl)dihydrolipoyllysine (R02662, EC 2.3.1.168). Catalysed by 2-oxoisovalerate dehydrogenase E2 component (dihydrolipoyl transacylase): bkdB_2 (TUE45_03889), pdhC (TUE45_03901).
Links Enzyme N6-(dihydrolipoyl)lysine + (S)-2-Methylbutanoyl-CoA and [Dihydrolipoyllysine-residue (2-methylpropanoyl)transferase] S-(2-methylbutanoyl)dihydrolipoyllysine. (S)-2-Methylbutanoyl-CoA + Enzyme N6-(dihydrolipoyl)lysine <=> CoA + [Dihydrolipoyllysine-residue (2-methylpropanoyl)transferase] S-(2-methylbutanoyl)dihydrolipoyllysine (R03174, EC 2.3.1.168). Catalysed by 2-oxoisovalerate dehydrogenase E2 component (dihydrolipoyl transacylase): bkdB_2, pdhC.
Links Enzyme N6-(dihydrolipoyl)lysine + 3-Methylbutanoyl-CoA and [Dihydrolipoyllysine-residue (2-methylpropanoyl)transferase] S-(3-methylbutanoyl)dihydrolipoyllysine. 3-Methylbutanoyl-CoA + Enzyme N6-(dihydrolipoyl)lysine <=> CoA + [Dihydrolipoyllysine-residue (2-methylpropanoyl)transferase] S-(3-methylbutanoyl)dihydrolipoyllysine (R04097, EC 2.3.1.168). Catalysed by 2-oxoisovalerate dehydrogenase E2 component (dihydrolipoyl transacylase): bkdB_2, pdhC.
2-Oxoglutarate + Thiamin diphosphate => 3-Carboxy-1-hydroxypropyl-ThPP. 2-Oxoglutarate + Thiamin diphosphate <=> 3-Carboxy-1-hydroxypropyl-ThPP + CO2 (R00621, EC 1.2.4.2). Catalysed by multifunctional 2-oxoglutarate metabolism enzyme: kgd (TUE45_05792).
3-Carboxy-1-hydroxypropyl-ThPP + Enzyme N6-(lipoyl)lysine <=> [Dihydrolipoyllysine-residue succinyltransferase] S-succinyldihydrolipoyllysine + Thiamin diphosphate (R03316, EC 1.2.4.2). Catalysed by multifunctional 2-oxoglutarate metabolism enzyme: kgd.
Links Thiamin diphosphate + 3-Methyl-2-oxobutanoic acid and 2-Methyl-1-hydroxypropyl-ThPP. 3-Methyl-2-oxobutanoic acid + Thiamin diphosphate <=> 2-Methyl-1-hydroxypropyl-ThPP + CO2 (R07599, EC 1.2.4.4). Catalysed by 2-oxoisovalerate dehydrogenase E1 component subunit alpha: bkdA_1 (TUE45_03887), bkdA_2 (TUE45_03899); 2-oxoisovalerate dehydrogenase E1 component subunit beta: bkdB_1 (TUE45_03888), bkdB_3 (TUE45_03900).
Links 2-Methyl-1-hydroxypropyl-ThPP + Enzyme N6-(lipoyl)lysine and Thiamin diphosphate + [Dihydrolipoyllysine-residue (2-methylpropanoyl)transferase] S-(2-methylpropanoyl)dihydrolipoyllysine. 2-Methyl-1-hydroxypropyl-ThPP + Enzyme N6-(lipoyl)lysine <=> [Dihydrolipoyllysine-residue (2-methylpropanoyl)transferase] S-(2-methylpropanoyl)dihydrolipoyllysine + Thiamin diphosphate (R07600, EC 1.2.4.4). Catalysed by 2-oxoisovalerate dehydrogenase E1 component subunit alpha: bkdA_1, bkdA_2; 2-oxoisovalerate dehydrogenase E1 component subunit beta: bkdB_1, bkdB_3.
Links Thiamin diphosphate + 4-Methyl-2-oxopentanoate and 3-Methyl-1-hydroxybutyl-ThPP. 4-Methyl-2-oxopentanoate + Thiamin diphosphate <=> 3-Methyl-1-hydroxybutyl-ThPP + CO2 (R07601, EC 1.2.4.4). Catalysed by 2-oxoisovalerate dehydrogenase E1 component subunit alpha: bkdA_1, bkdA_2; 2-oxoisovalerate dehydrogenase E1 component subunit beta: bkdB_1, bkdB_3.
Links 3-Methyl-1-hydroxybutyl-ThPP + Enzyme N6-(lipoyl)lysine and Thiamin diphosphate + [Dihydrolipoyllysine-residue (2-methylpropanoyl)transferase] S-(3-methylbutanoyl)dihydrolipoyllysine. 3-Methyl-1-hydroxybutyl-ThPP + Enzyme N6-(lipoyl)lysine <=> [Dihydrolipoyllysine-residue (2-methylpropanoyl)transferase] S-(3-methylbutanoyl)dihydrolipoyllysine + Thiamin diphosphate (R07602, EC 1.2.4.4). Catalysed by 2-oxoisovalerate dehydrogenase E1 component subunit alpha: bkdA_1, bkdA_2; 2-oxoisovalerate dehydrogenase E1 component subunit beta: bkdB_1, bkdB_3.
Links Thiamin diphosphate + (S)-3-Methyl-2-oxopentanoic acid and 2-Methyl-1-hydroxybutyl-ThPP. (S)-3-Methyl-2-oxopentanoic acid + Thiamin diphosphate <=> 2-Methyl-1-hydroxybutyl-ThPP + CO2 (R07603, EC 1.2.4.4). Catalysed by 2-oxoisovalerate dehydrogenase E1 component subunit alpha: bkdA_1, bkdA_2; 2-oxoisovalerate dehydrogenase E1 component subunit beta: bkdB_1, bkdB_3.
Links 2-Methyl-1-hydroxybutyl-ThPP + Enzyme N6-(lipoyl)lysine and Thiamin diphosphate + [Dihydrolipoyllysine-residue (2-methylpropanoyl)transferase] S-(2-methylbutanoyl)dihydrolipoyllysine. 2-Methyl-1-hydroxybutyl-ThPP + Enzyme N6-(lipoyl)lysine <=> [Dihydrolipoyllysine-residue (2-methylpropanoyl)transferase] S-(2-methylbutanoyl)dihydrolipoyllysine + Thiamin diphosphate (R07604, EC 1.2.4.4). Catalysed by 2-oxoisovalerate dehydrogenase E1 component subunit alpha: bkdA_1, bkdA_2; 2-oxoisovalerate dehydrogenase E1 component subunit beta: bkdB_1, bkdB_3.
[Dihydrolipoyllysine-residue succinyltransferase] S-succinyldihydrolipoyllysine => Succinyl-CoA + Enzyme N6-(dihydrolipoyl)lysine. Succinyl-CoA + Enzyme N6-(dihydrolipoyl)lysine <=> CoA + [Dihydrolipoyllysine-residue succinyltransferase] S-succinyldihydrolipoyllysine (R02570, EC 2.3.1.61). Catalysed by multifunctional 2-oxoglutarate metabolism enzyme: kgd.

Modules complete in this genome:
Glycine cleavage system (M00621)
Pyruvate oxidation, pyruvate => acetyl-CoA (M00307)
Lipoic acid biosynthesis, plants and bacteria, octanoyl-ACP => dihydrolipoyl-E2/H (M00881)
